Erythritol degradation in Afifella marina DSM 2698

Class: Carbohydrate metabolism. Proteins placed by automatic annotation (unreviewed entries).

Member: L-erythrulose-1-phosphate isomerase (EC 5.3.1.33). Genes: tpiA (SAMN03080610_02197, A0A1G5NK45)
  L-erythrulose 1-phosphate = D-erythrulose 4-phosphate [RHEA:49588]
